A KEGG organism pathway
Organism: Adhaeribacter swui (Prokaryotes > Bacteria > Bacteroidota > Adhaeribacter)
The steps and any description are KEGG's general ones. This genome's genes are matched to them by orthology.

## Reactions
* Malonyl-CoA + Acyl-carrier protein => Malonyl-[acyl-carrier protein]. Malonyl-CoA + Acyl-carrier protein <=> CoA + Malonyl-[acyl-carrier protein] (R01626, EC 2.3.1.39). Catalysed by [acyl-carrier-protein] S-malonyltransferase: fabD (HUW51_01325).

## Other genes on the map
* HUW51_15745: acyl carrier protein [K02078]
* HUW51_17285: acyl carrier protein [K02078]
* HUW51_23675: acyl carrier protein [K02078]
* HUW51_20060: acyl-ACP desaturase [K03921; EC 1.14.19.2, 1.14.19.11, 1.14.19.26]

This pathway is Mycolic acid biosynthesis - Adhaeribacter swui.
KEGG pathway aswu00074
Class: Metabolism > Lipid metabolism

Mycolic acids are alpha-alkyl, beta-hydroxy long-chain fatty acids, which are essential components of the cell walls of mycobacteria and related bacteria such as Nocardia and Rhodococcus. The structures of mycolic acids are composed of a meromycolic chain and an alpha-branch. Functional groups and carbon chain lengths vary depending on the genus, species and strain levels of bacteria. Corynebacteria also synthesize mycolic acids, called corynomycolic acids, which are shorter and less modified than mycobacterial mycolic acids. In mycobacteria, the biosynthetic pathway starts with de novo synthesis and elongation of fatty acids by FAS I and FAS II, respectively. FAS II products undergo further elongation, desaturation and modification to produce meromycolic acids, while carboxylation of very-long-chain acyl-CoA further elongated by FAS I yields carboxyacyl-CoA (alpha-branch). Mycolic beta-ketoester formed by condensation of the activated meromycolic chain and the carboxylated acyl chain, upon reduction, leads to the mature mycolate, TMM (trehalose monomycolate). Mycolyltransferase (Ag85) then catalyzes the transfer of a mycolate from TMM to the cell wall arabinogalactan and to other TMMs to form mAGP and TDM (trehalose dimycolate), respectively.
